Pathway: Acarbose and validamycin biosynthesis - Arcobacter ellisii
KEGG pathway aell00525
Organism: Arcobacter ellisii (Prokaryotes > Bacteria > Campylobacterota > Arcobacter)
Projected from a reference pathway through KEGG orthologs, so not all of it need apply to this organism.
Class: Metabolism > Biosynthesis of other secondary metabolites

Reactions
- D-Glucose 1-phosphate => dTDP-glucose. dTTP + D-Glucose 1-phosphate <=> Diphosphate + dTDP-glucose (R02328, EC 2.7.7.24). Catalysed by glucose-1-phosphate thymidylyltransferase: AELL_2273.
- dTDP-glucose => dTDP-4-oxo-6-deoxy-D-glucose. dTDP-glucose <=> dTDP-4-oxo-6-deoxy-D-glucose + H2O (R06513, EC 4.2.1.46). Catalysed by dTDP-glucose 4,6-dehydratase: AELL_2272.

Compounds on the reference map, across all species
D-Glucose 1-phosphate; dTDP-glucose; dTDP-4-amino-4,6-dideoxy-D-glucose; Acarbose; dTDP-4-oxo-6-deoxy-D-glucose; Validamycin A; 2-epi-5-epi-Valiolone; 2-epi-5-epi-Valiolone 7-phosphate; 5-epi-Valiolone 7-phosphate; 5-epi-Valiolone; 2-Keto-5-epi-valiolone; Valienone; Valienone 7-phosphate; Salbostatin; Cetoniacytone A; Validoxylamine A; alpha-D-Sedoheptulopyranose 7-phosphate; Acarbose 7IV-phosphate; 5-epi-Valiolol 7-phosphate; 1-epi-Valienol 7-phosphate; 1,7-Diphospho-1-epi-valienol; NDP-1-epi-valienol 7-phosphate; dTDP-acarviose-7-phosphate; 1-epi-Valienol 1-phosphate; NDP-1-epi-valienol; Salbostatin 6'-phosphate; Validamine 7-phosphate; Validone 7-phosphate; Validoxylamine A 7'-phosphate; 2-Amino-5-epi-valiolone; 2-Aminovalienone; Cetoniacytone B; Validamycin B; Valienol 1-phosphate; GDP-valienol; Valienol 7-phosphate

Related pathways
- Pentose phosphate pathway; Amino sugar and nucleotide sugar metabolism
